One subsystem of EMBL GEMs Oceanobacillus damuensis PT 20, a genome-scale metabolic model of Oceanobacillus damuensis PT 20: 7 reactions and 9 genes.
The model file names no subsystems; reactions are grouped by the subsystem or pathway that their identifiers have in BiGG, VMH, KEGG or MetaCyc, so a group may be only a fragment of its pathway.

1. 3-hydroxyacyl-CoA dehydratase (3-hydroxyisobutyryl-CoA) (mitochondria), EC 4.2.1.17
   H2O + 2-Methylprop-2-enoyl-CoA → (S)-3-Hydroxyisobutyryl-CoA  (cytosol)

2. 2 Methylprop 2 enoyl CoA  2 Methylbut 2 enoyl CoA, EC 4.2.1.17
   H2O + Trans-2-Methylbut-2-enoyl-CoA ⇌ (S)-3-Hydroxy-2-methylbutyryl-CoA  (cytosol)
   Genes: WP_067727240.1 or WP_067730332.1

3. 3 hydroxyacyl CoA dehydrogenase  2 Methylacetoacetyl CoA, EC 1.1.1.35
   NAD+ + (S)-3-Hydroxy-2-methylbutyryl-CoA ⇌ H+ + NADH + 2-Methyl-3-acetoacetyl-CoA  (cytosol)
   Genes: WP_067727207.1

4. 2-Methylacetyl-CoA thiolase, EC 2.3.1.9
   CoA + 2-Methyl-3-acetoacetyl-CoA → Acetyl-CoA + Propanoyl-CoA  (cytosol)
   Genes: WP_067726186.1 or WP_067727208.1

5. 2-oxoisovalerate dehydrogenase (acylating; 4-methyl-2-oxopentaoate), EC 1.2.1.25
   4-Methyl-2-oxopentanoate + CoA + NAD+ → CO2 + NADH + Isovaleryl-CoA  (cytosol)
   Genes: WP_067728133.1 and WP_067728135.1 and WP_067728137.1 and WP_067728140.1

6. 2-oxoisovalerate dehydrogenase (acylating; 3-methyl-2-oxobutanoate), EC 1.2.1.25
   3-Methyl-2-oxobutanoate + CoA + NAD+ → CO2 + NADH + Isobutyryl-CoA  (cytosol)
   Genes: WP_067728133.1 and WP_067728135.1 and WP_067728137.1 and WP_067728140.1

7. 2-oxoisovalerate dehydrogenase (acylating; 3-methyl-2-oxopentanoate), EC 1.2.1.25
   (S)-3-Methyl-2-oxopentanoate + CoA + NAD+ → CO2 + NADH + 2-Methylbutanoyl-CoA  (cytosol)
   Genes: WP_067728133.1 and WP_067728135.1 and WP_067728137.1 and WP_067728140.1

Subsystem: Valine, leucine and isoleucine degradation